Molybdopterin biosynthesis in Edaphobacter flagellatus HZ411

Genome GCF_025264665.1 (Acidobacteriota); 11 of 12 orthologous groups present.

- ModA, ABC-type molybdate transport system, periplasmic component (COG0725): KFE13_RS03890 (WP_260705866.1, 279 aa)
- ModB, ABC-type molybdate transport system, permease component (COG4149): KFE13_RS03895 (WP_260705867.1, 228 aa)
- ModC, ABC-type molybdate transport system, ATPase component (COG4148): KFE13_RS03900 (WP_260705868.1, 244 aa)
- MoaA, GTP 3',8-cyclase MoaA (COG2896; EC 4.1.99.22): KFE13_RS06220 (WP_260706300.1, 362 aa)
  GTP + AH2 + S-adenosyl-L-methionine = (8S)-3',8-cyclo-7,8-dihydroguanosine 5'-triphosphate + 5'-deoxyadenosine + L-methionine + A + H(+)
- MoaC, Molybdenum cofactor biosynthesis enzyme MoaC (COG0315; EC 4.6.1.17): KFE13_RS14965 (WP_260703897.1, 153 aa)
  (8S)-3',8-cyclo-7,8-dihydroguanosine 5'-triphosphate = cyclic pyranopterin phosphate + diphosphate
- MoaE, Molybdopterin synthase catalytic subunit MoaE (COG0314; EC 2.8.1.12): KFE13_RS04805 (WP_260706037.1, 155 aa)
  2 [molybdopterin-synthase sulfur-carrier protein]-C-terminal-Gly-aminoethanethioate + cyclic pyranopterin phosphate + H2O = molybdopterin + 2 [molybdopterin-synthase sulfur-carrier protein]-C-terminal Gly-Gly + 2 H(+)
- MoaD, Molybdopterin synthase sulfur carrier subunit MoaD (COG1977; EC 2.8.1.12): KFE13_RS01630 (WP_260705383.1, 93 aa), KFE13_RS04810 (WP_260706038.1, 111 aa), KFE13_RS05120 (WP_260706090.1, 108 aa)
  2 [molybdopterin-synthase sulfur-carrier protein]-C-terminal-Gly-aminoethanethioate + cyclic pyranopterin phosphate + H2O = molybdopterin + 2 [molybdopterin-synthase sulfur-carrier protein]-C-terminal Gly-Gly + 2 H(+)
- MobA, Molybdopterin-guanine dinucleotide biosynthesis protein A (COG0746; EC 2.7.7.77): KFE13_RS01800 (WP_313900669.1, 237 aa)
  Mo-molybdopterin + GTP + H(+) = Mo-molybdopterin guanine dinucleotide + diphosphate
- ThiF, Molybdopterin biosynthesis adenylyltransferase (COG0476; EC 2.7.7.80): KFE13_RS04875 (WP_260706909.1, 361 aa), KFE13_RS05115 (WP_260706089.1, 407 aa)
  [molybdopterin-synthase sulfur-carrier protein]-C-terminal Gly-Gly + ATP + H(+) = [molybdopterin-synthase sulfur-carrier protein]-C-terminal Gly-Gly-AMP + diphosphate
- MoeA, Molybdopterin Mo-transferase (COG0303; EC 2.10.1.1): KFE13_RS14970 (WP_260703898.1, 425 aa)
  adenylyl-molybdopterin + molybdate = Mo-molybdopterin + AMP + H(+)
- MoaB, Molybdopterin adenylyltransferase MoaB/MogA (COG0521; EC 2.7.7.75): KFE13_RS07300 (WP_260706506.1, 178 aa)
  molybdopterin + ATP + H(+) = adenylyl-molybdopterin + diphosphate
Not found in this genome: MobB (COG1763)
